Organism: Phytophthora nicotianae P1569. Proteins placed by automatic annotation (unreviewed entries).

Sub-pathway: (S)-malate from isocitrate
Step 2 of 2: malate synthase (EC 2.3.3.9). Genes: F443_14073 (V9EMW3)
  glyoxylate + acetyl-CoA + H2O = (S)-malate + CoA + H(+) [RHEA:18181]

Pathway: glyoxylate cycle (carbohydrate metabolism) in Phytophthora nicotianae P1569.
